Amino sugar and nucleotide sugar metabolism - Proteiniclasticum sp. QWL-01
KEGG pathway proq00520
Organism: Proteiniclasticum sp. QWL-01 (Prokaryotes > Bacteria > Clostridia > Proteiniclasticum)
The steps and any description are KEGG's general ones. This genome's genes are matched to them by orthology.
Only part of this genome's gene assignments is listed here.
Class: Metabolism > Glycan biosynthesis and metabolism

## UDP-MurNAc biosynthesis, Fru-6P => UDP-MurNAc (module M00995, partly present)
Step 1: D-Fructose 6-phosphate => D-Glucosamine 6-phosphate. L-Glutamine + D-Fructose 6-phosphate <=> L-Glutamate + D-Glucosamine 6-phosphate (R00768, EC 2.6.1.16). Catalysed by glutamine---fructose-6-phosphate transaminase (isomerizing): glmS (P6M73_11535).
Step 2: D-Glucosamine 6-phosphate <=> alpha-D-Glucosamine 1-phosphate. alpha-D-Glucosamine 1-phosphate <=> D-Glucosamine 6-phosphate (R02060, EC 5.4.2.10). Catalysed by phosphoglucosamine mutase: glmM (P6M73_02645).
Step 3: alpha-D-Glucosamine 1-phosphate => N-Acetyl-alpha-D-glucosamine 1-phosphate. Reaction R05332.
Step 4: N-Acetyl-alpha-D-glucosamine 1-phosphate => UDP-N-acetyl-alpha-D-glucosamine. Reaction R00416.
Step 5: UDP-N-acetyl-alpha-D-glucosamine => UDP-N-acetyl-3-(1-carboxyvinyl)-D-glucosamine. Reaction R00660.
Step 6: UDP-N-acetyl-3-(1-carboxyvinyl)-D-glucosamine => UDP-N-acetylmuramate. UDP-N-acetylmuramate + NAD+ <=> UDP-N-acetyl-3-(1-carboxyvinyl)-D-glucosamine + NADH + H+ (R03191, EC 1.3.1.98). Catalysed by UDP-N-acetylmuramate dehydrogenase: murB (P6M73_03980). Alternatively: UDP-N-acetylmuramate + NADP+ <=> UDP-N-acetyl-3-(1-carboxyvinyl)-D-glucosamine + NADPH + H+ (R03192, EC 1.3.1.98). Catalysed by UDP-N-acetylmuramate dehydrogenase: murB.

## UDP-Glc biosynthesis, Glc => UDP-Glc (module M00549, partly present)
Step 1: alpha-D-Glucose => alpha-D-Glucose 6-phosphate. ATP + alpha-D-Glucose <=> ADP + alpha-D-Glucose 6-phosphate (R01786, EC 2.7.1.2). Catalysed by glucokinase: P6M73_13865.
Step 2: alpha-D-Glucose 6-phosphate <=> D-Glucose 1-phosphate. D-Glucose 1-phosphate <=> alpha-D-Glucose 6-phosphate (R00959, EC 5.4.2.2). Catalysed by phosphoglucomutase: P6M73_09330.
Step 3: D-Glucose 1-phosphate <=> UDP-glucose. Reaction R00289.

## Further reactions
UDP-glucose <=> UDP-alpha-D-galactose (R00291, EC 5.1.3.2). Catalysed by UDP-glucose 4-epimerase: galE (P6M73_08240), P6M73_11400, galE (P6M73_14770).
D-Glucosamine 6-phosphate => D-Fructose 6-phosphate. D-Glucosamine 6-phosphate + H2O <=> D-Fructose 6-phosphate + Ammonia (R00765, EC 3.5.99.6). Catalysed by glucosamine-6-phosphate deaminase: nagB (P6M73_01835).
UDP-N-acetyl-alpha-D-glucosamine <=> UDP-N-acetyl-D-mannosamine (R00420, EC 5.1.3.14). Catalysed by UDP-N-acetylglucosamine 2-epimerase (non-hydrolysing): wecB (P6M73_11445).
N-Acetyl-D-glucosamine 6-phosphate => D-Glucosamine 6-phosphate. N-Acetyl-D-glucosamine 6-phosphate + H2O <=> D-Glucosamine 6-phosphate + Acetate (R02059, EC 3.5.1.25). Catalysed by N-acetylglucosamine-6-phosphate deacetylase: nagA (P6M73_06490).
N-Acetyl-D-glucosamine => N-Acetyl-D-glucosamine 6-phosphate. Protein N(pi)-phospho-L-histidine + N-Acetyl-D-glucosamine <=> Protein histidine + N-Acetyl-D-glucosamine 6-phosphate (R05199, EC 2.7.1.193). Catalysed by sugar PTS system EIIA component: P6M73_09300, P6M73_12305; N-acetylglucosamine PTS system EIICBA or EIICB component: nagE (P6M73_05420).
N-Acetylmuramic acid 6-phosphate <=> N-Acetyl-D-glucosamine 6-phosphate. (R)-Lactate + N-Acetyl-D-glucosamine 6-phosphate <=> N-Acetylmuramic acid 6-phosphate + H2O (R08555, EC 4.2.1.126). Catalysed by N-acetylmuramic acid 6-phosphate etherase: murQ (P6M73_08790).
N-Acetylmuramate => N-Acetylmuramic acid 6-phosphate. N-Acetylmuramate + Protein N(pi)-phospho-L-histidine <=> N-Acetylmuramic acid 6-phosphate + Protein histidine (R08559, EC 2.7.1.192). Catalysed by sugar PTS system EIIA component: P6M73_09300, P6M73_12305.
alpha-D-Glucose 6-phosphate <=> beta-D-Fructose 6-phosphate (R02740, EC 5.3.1.9). Catalysed by glucose-6-phosphate isomerase: P6M73_12650.
alpha-D-Glucose 6-phosphate <=> D-Fructose 6-phosphate (R13199, EC 5.3.1.9). Catalysed by glucose-6-phosphate isomerase: P6M73_12650.
D-Glucose 1-phosphate <=> ADP-glucose. ATP + D-Glucose 1-phosphate <=> Diphosphate + ADP-glucose (R00948, EC 2.7.7.27). Catalysed by glucose-1-phosphate adenylyltransferase: glgD (P6M73_09705).
D-Glucose 1-phosphate => dTDP-glucose. dTTP + D-Glucose 1-phosphate <=> Diphosphate + dTDP-glucose (R02328, EC 2.7.7.24). Catalysed by glucose-1-phosphate thymidylyltransferase: rfbA (P6M73_08180).
D-Fructose => D-Fructose 6-phosphate. ATP + D-Fructose <=> ADP + D-Fructose 6-phosphate (R00760, EC 2.7.1.4). Catalysed by fructokinase: P6M73_14075.
D-Glucose => alpha-D-Glucose 6-phosphate. Protein N(pi)-phospho-L-histidine + D-Glucose <=> Protein histidine + alpha-D-Glucose 6-phosphate (R02738, EC 2.7.1.199). Catalysed by sugar PTS system EIIA component: P6M73_09300, P6M73_12305.
